MapMan bin: Protein modification > phosphorylation > TKL protein kinase superfamily > receptor-like protein kinase (RLCK-IV)
Species: Spirodela polyrhiza
Database: MapMan bin assignment (MapMan store resource 545)
Identifier: 18.4.1.34
Parent bin: Protein modification > phosphorylation > TKL protein kinase superfamily

Genes assigned to this bin (3):
- spipo1g0022300
- spipo5g0033500
- spipo6g0076400
